Organism: Rattus norvegicus (translated from human by orthology)
Evidence: text mining, prediction, high-throughput screens or automatic expansion of pathway diagrams; not curated as such by hand

Text-mined or predicted regulation:
Transcription factors without a cited paper, each regulates transcription of [this gene product]: A0A8I5ZMQ8, Egr1, Ets1, Fos, Mitf, Tfap2c [PAZAR, DoRothEA confidence D]; Srebf1, Srebf2 [ReMap, DoRothEA confidence D]; Yy1 [ENCODE-proximal]

Target: Slc25a44
Identifier: A0A0U1RRQ6